A KEGG organism pathway
Organism: Micromonospora robiginosa (Prokaryotes > Bacteria > Actinomycetota > Micromonospora)
The steps and any description are KEGG's general ones. This genome's genes are matched to them by orthology.

## Reactions
  Sphingosine 1-phosphate => Ethanolamine phosphate. Sphingosine 1-phosphate <=> Ethanolamine phosphate + Hexadecenal (R06516, EC 4.1.2.27). Catalysed by sphinganine-1-phosphate aldolase: H1D33_03335.
  Sphinganine 1-phosphate => Ethanolamine phosphate. Sphinganine 1-phosphate <=> Ethanolamine phosphate + Hexadecanal (R02464, EC 4.1.2.27). Catalysed by sphinganine-1-phosphate aldolase: H1D33_03335.
  Digalactosylceramide => Galactosylceramide. Digalactosylceramide + H2O <=> Galactosylceramide + D-Galactose (R04019, EC 3.2.1.22). Catalysed by alpha-galactosidase: H1D33_15465, H1D33_24235.
  Glucosylceramide => N-Acylsphingosine. Glucosylceramide + H2O <=> D-Glucose + N-Acylsphingosine (R01498, EC 3.2.1.45). Catalysed by glucosylceramidase: H1D33_20830.
  Gangliotriaosylceramide-II3 sulfate => Lactosylceramide sulfate. Gangliotriaosylceramide-II3 sulfate + H2O <=> Lactosylceramide sulfate + N-Acetyl-D-galactosamine (R12963, EC 3.2.1.52). Catalysed by hexosaminidase: H1D33_29765.
  Globoside => alpha-D-Galactosyl-(1->4)-beta-D-galactosyl-(1->4)-beta-D-glucosyl-(1<->1)-ceramide. alpha-D-Galactosyl-(1->4)-beta-D-galactosyl-(1->4)-beta-D-glucosyl-(1<->1)-ceramide + N-Acetyl-D-galactosamine <=> Globoside + H2O (R04184, EC 3.2.1.52). Catalysed by hexosaminidase: H1D33_29765.
  alpha-D-Galactosyl-(1->4)-beta-D-galactosyl-(1->4)-beta-D-glucosyl-(1<->1)-ceramide => Lactosylceramide. alpha-D-Galactosyl-(1->4)-beta-D-galactosyl-(1->4)-beta-D-glucosyl-(1<->1)-ceramide + H2O <=> D-Galactose + Lactosylceramide (R03618, EC 3.2.1.22). Catalysed by alpha-galactosidase: H1D33_15465, H1D33_24235.
  N-Acetyl-D-galactosaminyl-(N-acetylneuraminyl)-D-galactosyl-D-glucosylceramide => GM3. N-Acetyl-D-galactosaminyl-(N-acetylneuraminyl)-D-galactosyl-D-glucosylceramide + H2O <=> GM3 + N-Acetyl-D-galactosamine (R04586, EC 3.2.1.52). Catalysed by hexosaminidase: H1D33_29765.
  GA2 => Lactosylceramide. GA2 + H2O <=> Lactosylceramide + N-Acetyl-D-galactosamine (R03492, EC 3.2.1.52). Catalysed by hexosaminidase: H1D33_29765.
  D-Glucosylsphingosine => Sphingosine. D-Glucosylsphingosine + H2O <=> D-Glucose + Sphingosine (R13178, EC 3.2.1.45). Catalysed by glucosylceramidase: H1D33_20830.

The pathway described above: Sphingolipid metabolism - Micromonospora robiginosa
KEGG pathway mfeu00600
Class: Metabolism > Lipid metabolism
